Organism: Spiroplasma gladiatoris. Proteins placed by automatic annotation (unreviewed entries).

Sub-pathway: acetyl-CoA from acetate
Step 1 of 2: acetate kinase (EC 2.7.2.1). Genes: ackA (SGLAD_v1c08920, A0A4P7AIT4)
  acetate + ATP = acetyl phosphate + ADP [RHEA:11352]

Pathway: acetyl-CoA biosynthesis (metabolic intermediate biosynthesis) in Spiroplasma gladiatoris.
